Organism: Marchantia polymorpha
Source: MapMan bin assignment (MapMan store resource 538)

Genes assigned to this bin (2):
- mapoly0066s0097
- mapoly0052s0055

MapMan bin: Solute transport > carrier-mediated transport > APC superfamily > borate transporter (BOR)
Identifier: 24.2.3.6
Parent bin: Solute transport > carrier-mediated transport > APC superfamily
